Valine, leucine and isoleucine degradation in Sulfitobacter pontiacus DSM 10014
Subsystem of EMBL GEMs Sulfitobacter pontiacus DSM 10014, a genome-scale metabolic model of Sulfitobacter pontiacus DSM 10014. It holds 4 reactions and 4 genes.
The model file names no subsystems; reactions are grouped by the subsystem or pathway that their identifiers have in BiGG, VMH, KEGG or MetaCyc, so a group may be only a fragment of its pathway.

reaction | equation | compartment | EC | gene rule | PMID
3-hydroxyacyl-CoA dehydratase (3-hydroxyisobutyryl-CoA) (mitochondria) | H2O + 2-Methylprop-2-enoyl-CoA → (S)-3-Hydroxyisobutyryl-CoA | cytosol | 4.2.1.17 | - | -
2 Methylprop 2 enoyl CoA  2 Methylbut 2 enoyl CoA | H2O + Trans-2-Methylbut-2-enoyl-CoA ⇌ (S)-3-Hydroxy-2-methylbutyryl-CoA | cytosol | 4.2.1.17 | AB1495_RS13510 [WP_074634950_1] or AB1495_RS16065 [WP_074637536_1] | -
3 hydroxyacyl CoA dehydrogenase  2 Methylacetoacetyl CoA | NAD+ + (S)-3-Hydroxy-2-methylbutyryl-CoA ⇌ H+ + NADH + 2-Methyl-3-acetoacetyl-CoA | cytosol | 1.1.1.35 | - | -
2-Methylacetyl-CoA thiolase | CoA + 2-Methyl-3-acetoacetyl-CoA → Acetyl-CoA + Propanoyl-CoA | cytosol | 2.3.1.9 | AB1495_RS02830 [WP_005849602_1] or AB1495_RS16055 [WP_074637532_1] | -